MapMan bin: Lipid metabolism > lipid degradation > sphingolipid degradation
Species: Lotus japonicus
Database: MapMan bin assignment (PLAZA 5.0)
Identifier: 5.7.5
Parent bin: Lipid metabolism > lipid degradation
Child terms with annotated genes: Lipid metabolism > lipid degradation > sphingolipid degradation > glucosylceramidase (GCD) (2); Lipid metabolism > lipid degradation > sphingolipid degradation > ceramidase activities (7); Lipid metabolism > lipid degradation > sphingolipid degradation > sphingosine kinase (1); Lipid metabolism > lipid degradation > sphingolipid degradation > sphingosine-1-phosphate lyase (1)

Lipid metabolism > lipid degradation > sphingolipid degradation > glucosylceramidase (GCD) (2):
Lj5g0004348, Lj4g0025919

Lipid metabolism > lipid degradation > sphingolipid degradation > ceramidase activities (7):
Lj4g0006097, Lj4g0028086, Lj6g0004000, Lj6g0017007, Lj6g0021947, Lj6g0025654, LjContig00081g0025518

Lipid metabolism > lipid degradation > sphingolipid degradation > sphingosine kinase (1):
- Lj6g0015878

Lipid metabolism > lipid degradation > sphingolipid degradation > sphingosine-1-phosphate lyase (1):
Lj1g0002640
